UDP-alpha-D-glucuronate biosynthesis in Loxia leucoptera

Class: Nucleotide-sugar biosynthesis. Proteins placed by automatic annotation (unreviewed entries).

Sub-pathway: UDP-alpha-D-glucuronate from UDP-alpha-D-glucose
Step 1 of 1: UDP-glucose 6-dehydrogenase (EC 1.1.1.22). Genes: Ugdh (LOXLEU_R06404, A0A7K9G494)
  UDP-alpha-D-glucose + 2 NAD(+) + H2O = UDP-alpha-D-glucuronate + 2 NADH + 3 H(+) [RHEA:23596]
